Chlorocyclohexane and chlorobenzene degradation - Hymenobacter busanensis
KEGG pathway hbn00361
Organism: Hymenobacter busanensis (Prokaryotes > Bacteria > Bacteroidota > Hymenobacter)
The steps and any description are KEGG's general ones. This genome's genes are matched to them by orthology.
Only part of this genome's gene assignments is listed here.
Class: Metabolism > Xenobiotics biodegradation and metabolism

[Reactions]
  2,5-Dichloro-carboxymethylenebut-2-en-4-olide => 2,5-Dichloro-4-oxohex-2-enedioate. 2,5-Dichloro-carboxymethylenebut-2-en-4-olide + H2O <=> 2,5-Dichloro-4-oxohex-2-enedioate (R06835, EC 3.1.1.45). Catalysed by carboxymethylenebutenolidase: GUY19_05855.
  cis-2-Chloro-4-carboxymethylenebut-2-en-1,4-olide => 2-Chloromaleylacetate. cis-2-Chloro-4-carboxymethylenebut-2-en-1,4-olide + H2O <=> 2-Chloromaleylacetate (R05511, EC 3.1.1.45). Catalysed by carboxymethylenebutenolidase: GUY19_05855.
  trans-4-Carboxymethylenebut-2-en-4-olide => 2-Maleylacetate. trans-4-Carboxymethylenebut-2-en-4-olide + H2O <=> 2-Maleylacetate (R06838, EC 3.1.1.45). Catalysed by carboxymethylenebutenolidase: GUY19_05855.
  cis-4-Carboxymethylenebut-2-en-4-olide => 2-Maleylacetate. cis-4-Carboxymethylenebut-2-en-4-olide + H2O <=> 2-Maleylacetate (R03893, EC 3.1.1.45). Catalysed by carboxymethylenebutenolidase: GUY19_05855.
  Protoanemonin => cis-Acetylacrylate. Protoanemonin + H2O <=> cis-Acetylacrylate (R05510, EC 3.1.1.45). Catalysed by carboxymethylenebutenolidase: GUY19_05855.
  2,3,5-Trichlorodienelactone => 2,3,5-Trichloromaleylacetate. 2,3,5-Trichlorodienelactone + H2O <=> 2,3,5-Trichloromaleylacetate (R09136, EC 3.1.1.45). Catalysed by carboxymethylenebutenolidase: GUY19_05855.
